Organism: Blautia pseudococcoides. Proteins placed by automatic annotation (unreviewed entries).

Sub-pathway: FMN from riboflavin (ATP route)
Step 1 of 1: riboflavin kinase (EC 2.7.1.26); FAD synthase (EC 2.7.7.2). Genes: A4V09_11640 (A0A1C7IDT6)
  riboflavin + ATP = FMN + ADP + H(+) [RHEA:14357]
  FMN + ATP + H(+) = FAD + diphosphate [RHEA:17237]

Pathway: FMN biosynthesis (cofactor biosynthesis) in Blautia pseudococcoides.
